Pathway: D-Amino acid metabolism - Kosakonia sacchari
KEGG pathway ksa00470
Organism: Kosakonia sacchari (Prokaryotes > Bacteria > Enterobacteria > Kosakonia)
Genes are placed on KEGG's reference pathway by orthology. The organism may not use every step.
Class: Metabolism > Metabolism of other amino acids

## Reactions
L-Arginine <=> D-Arginine (R00567, EC 5.1.1.10). Catalysed by amino-acid racemase: C813_19910.
L-Alanine <=> D-Alanine (R00401, EC 5.1.1.1). Catalysed by alanine racemase: C813_01380, C813_13780.
D-Alanine => D-Alanyl-D-alanine. ATP + 2 D-Alanine <=> ADP + Orthophosphate + D-Alanyl-D-alanine (R01150, EC 6.3.2.4). Catalysed by D-alanine-D-alanine ligase: ddl (C813_11290).
D-Alanine => O-D-Alanyl-poly(ribitol phosphate). ATP + D-Alanine + Poly(ribitol phosphate) <=> AMP + Diphosphate + O-D-Alanyl-poly(ribitol phosphate) (R02718, EC 6.1.1.13). Catalysed by D-alanine--poly(phosphoribitol) ligase subunit 1: C813_05160; D-alanine--poly(phosphoribitol) ligase subunit 2: C813_05165.
L-Glutamine <=> D-Glutamine (R00579, EC 5.1.1.10). Catalysed by amino-acid racemase: C813_19910.
D-Glutamine => D-Glutamate. D-Glutamine + H2O <=> D-Glutamate + Ammonia (R01579, EC 3.5.1.2). Catalysed by glutaminase: C813_03985.
D-Glutamate => UDP-N-acetylmuramoyl-L-alanyl-D-glutamate. ATP + UDP-N-acetylmuramoyl-L-alanine + D-Glutamate <=> ADP + Orthophosphate + UDP-N-acetylmuramoyl-L-alanyl-D-glutamate (R02783, EC 6.3.2.9). Catalysed by UDP-N-acetylmuramoylalanine--D-glutamate ligase: murD (C813_11310).
N-Acetyl-D-glutamate <=> N-Acetyl-L-glutamate (R13097, EC 5.1.1.25). Catalysed by L-Ala-D/L-Glu epimerase / N-acetyl-D-glutamate racemase: C813_02665.
L-Glutamate <=> D-Glutamate (R00260, EC 5.1.1.3). Catalysed by glutamate racemase: C813_14730.
L-Serine <=> D-Serine (R00589, EC 5.1.1.10). Catalysed by amino-acid racemase: C813_19910.
D-Serine <=> Pyruvate. D-Serine <=> Pyruvate + Ammonia (R00221, EC 4.3.1.18). Catalysed by D-serine dehydratase: C813_15625.
L-Ornithine <=> D-Ornithine (R00672, EC 5.1.1.10). Catalysed by amino-acid racemase: C813_19910.
D-Phenylalanine => Phenylpyruvate. D-Phenylalanine + H2O + Quinone <=> Phenylpyruvate + Ammonia + Hydroquinone (R01374, EC 1.4.5.1). Catalysed by D-amino-acid dehydrogenase: C813_01375.
L-Cysteine <=> D-Cysteine (R00903, EC 5.1.1.10). Catalysed by amino-acid racemase: C813_19910.
D-Cysteine => Pyruvate. D-Cysteine + H2O <=> Hydrogen sulfide + Ammonia + Pyruvate (R01874, EC 4.4.1.15). Catalysed by D-cysteine desulfhydrase: C813_00675.
LL-2,6-Diaminoheptanedioate <=> meso-2,6-Diaminoheptanedioate (R02735, EC 5.1.1.7). Catalysed by diaminopimelate epimerase: C813_14485.
meso-2,6-Diaminoheptanedioate => L-Lysine. meso-2,6-Diaminoheptanedioate <=> L-Lysine + CO2 (R00451, EC 4.1.1.20). Catalysed by diaminopimelate decarboxylase: C813_26070.
L-Lysine <=> D-Lysine (R00460, EC 5.1.1.10). Catalysed by amino-acid racemase: C813_19910.

## Other genes on the map
C813_10200: D-alanine--D-alanine ligase
